Organism: Solanum tuberosum
Source: MapMan bin assignment (PLAZA 5.0)

Component PAP10/TrxZ (1):
- LOC102585257 (thioredoxin-like protein CITRX, chloroplastic)

Component PAP11/MURE (1):
LOC102596510

Component FLN2 (1):
LOC102589995

Component PAP2/TAC2 (1):
- LOC102602805 (pentatricopeptide repeat-containing protein At1g74850, chloroplastic)

Component PAP3/TAC10 (1):
- LOC102591466 (protein PLASTID TRANSCRIPTIONALLY ACTIVE 10)

Component PAP4/FSD3 (2):
LOC102589895, PGSC0003DMG400027577

Component PAP5/TAC12 (1):
LOC102587072

Component PAP6/FLN1 (1):
PGSC0003DMG400020361

Component PAP7/TAC14 (1):
LOC102593548

Component PAP8/TAC6 (1):
LOC102599847

Component PAP9/FSD2 (2):
- PGSC0003DMG400005247
- PGSC0003DMG400027577

MapMan bin: RNA biosynthesis > organelle machinery > RNA polymerase activities > plastid-encoded RNA polymerase (PEP) complex > essential co-factor components
Identifier: 15.6.1.2.2
Parent bin: RNA biosynthesis > organelle machinery > RNA polymerase activities > plastid-encoded RNA polymerase (PEP) complex
Child terms with annotated genes: RNA biosynthesis > organelle machinery > RNA polymerase activities > plastid-encoded RNA polymerase (PEP) complex > essential co-factor components > component PAP10/TrxZ (1); RNA biosynthesis > organelle machinery > RNA polymerase activities > plastid-encoded RNA polymerase (PEP) complex > essential co-factor components > component PAP11/MURE (1); RNA biosynthesis > organelle machinery > RNA polymerase activities > plastid-encoded RNA polymerase (PEP) complex > essential co-factor components > component FLN2 (1); RNA biosynthesis > organelle machinery > RNA polymerase activities > plastid-encoded RNA polymerase (PEP) complex > essential co-factor components > component PAP2/TAC2 (1); RNA biosynthesis > organelle machinery > RNA polymerase activities > plastid-encoded RNA polymerase (PEP) complex > essential co-factor components > component PAP3/TAC10 (1); RNA biosynthesis > organelle machinery > RNA polymerase activities > plastid-encoded RNA polymerase (PEP) complex > essential co-factor components > component PAP4/FSD3 (2); RNA biosynthesis > organelle machinery > RNA polymerase activities > plastid-encoded RNA polymerase (PEP) complex > essential co-factor components > component PAP5/TAC12 (1); RNA biosynthesis > organelle machinery > RNA polymerase activities > plastid-encoded RNA polymerase (PEP) complex > essential co-factor components > component PAP6/FLN1 (1); RNA biosynthesis > organelle machinery > RNA polymerase activities > plastid-encoded RNA polymerase (PEP) complex > essential co-factor components > component PAP7/TAC14 (1); RNA biosynthesis > organelle machinery > RNA polymerase activities > plastid-encoded RNA polymerase (PEP) complex > essential co-factor components > component PAP8/TAC6 (1); RNA biosynthesis > organelle machinery > RNA polymerase activities > plastid-encoded RNA polymerase (PEP) complex > essential co-factor components > component PAP9/FSD2 (2)
